Target: Mbnl1
Organism: Rattus norvegicus (translated from human by orthology)
Identifier: F1M9N4

Regulation collected from pathway and interaction resources:
Myc (Myc proto-oncogene protein) activates Mbnl1 [SPIKE; PMID 17093053]
Foxp3 regulates transcription of Mbnl1 [HTRIdb; PMID 20554955]